D-Glutamine and D-glutamate metabolism in Acinetobacter dispersus
Subsystem of 70348.3 (emmamglass/ProbioticsAndWomensHealth), a genome-scale metabolic model of Acinetobacter dispersus. It holds 4 reactions and 9 genes.
The model file names no subsystems; reactions are grouped by the subsystem or pathway that their identifiers have in BiGG, VMH, KEGG or MetaCyc, so a group may be only a fragment of its pathway.
Gene identifiers with a prefix, such as dmt:DESME_01865, appear to be sequence matches in KEGG and can belong to other species.

- UDP-MurNAc + ATP + L-Alanine -> UDP-N-acetylmuramoyl-L-alanine + ADP + Phosphate + H+ in the cytosol. UDP-N-acetylmuramate:L-alanine ligase (ADP-forming) (EC 6.3.2.8), encoded by dmt:DESME_01865 or mcg:GL4_0392 or ads:FPL17_15110.
- UDP-N-acetylmuramoyl-L-alanine + ATP + D-Glutamate -> UDP-N-acetylmuramoyl-L-alanyl-D-glutamate + ADP + Phosphate + H+ in the cytosol. UDP-N-acetylmuramoyl-L-alanine:D-glutamate ligase(ADP-forming) (EC 6.3.2.9), encoded by ads:FPL17_12965.
- D-Glutamine + H2O -> D-Glutamate + NH3 in the cytosol. D-Glutamine amidohydrolase (EC 3.5.1.2, 3.5.1.35, 3.5.1.38), encoded by vba:IMCC26134_13785 or hht:F506_08165 or fmi:F0R74_09270 or ads:FPL17_08585.
- L-Glutamate <-> D-Glutamate in the cytosol. Glutamate Racemase (EC 5.1.1.3), encoded by ads:FPL17_12310.

Genes: dmt:DESME_01865, mcg:GL4_0392, ads:FPL17_15110, vba:IMCC26134_13785, hht:F506_08165, fmi:F0R74_09270, ads:FPL17_08585, ads:FPL17_12310, ads:FPL17_12965